Cationic antimicrobial peptide (CAMP) resistance - Caldalkalibacillus thermarum
KEGG pathway cthu01503
Organism: Caldalkalibacillus thermarum (Prokaryotes > Bacteria > Bacilli > Caldalkalibacillus)
Genes are placed on KEGG's reference pathway by orthology. The organism may not use every step.
Only part of this genome's gene assignments is listed here.
Class: Human Diseases > Drug resistance: antimicrobial

## Genes
HUR95_00605: N-acetylmuramoyl-L-alanine amidase [K01448; EC 3.5.1.28]
HUR95_00950: N-acetylmuramoyl-L-alanine amidase [K01448; EC 3.5.1.28]
cwlD (HUR95_03405): N-acetylmuramoyl-L-alanine amidase CwlD [K01448; EC 3.5.1.28]
